A KEGG organism pathway
Organism: Acinetobacter lwoffii (Prokaryotes > Bacteria > other Gammaproteobacteria > Acinetobacter)
The steps and any description are KEGG's general ones. This genome's genes are matched to them by orthology.

[Reaction sequence 1 (genes listed for only part of it)]
Step 1: Pyruvate => (R)-2-Methylmalate. Reaction R07399. No gene is listed for this step.
Step 2: (R)-2-Methylmalate <=> 2-Methylmaleate. (R)-2-Methylmalate <=> 2-Methylmaleate + H2O (R03896, EC 4.2.1.35). Catalysed by 3-isopropylmalate/(R)-2-methylmalate dehydratase large subunit: leuC (FOB21_11840); 3-isopropylmalate/(R)-2-methylmalate dehydratase small subunit: leuD (FOB21_11845).
Step 3: 2-Methylmaleate <=> D-erythro-3-Methylmalate. 2-Methylmaleate + H2O <=> D-erythro-3-Methylmalate (R03898, EC 4.2.1.35). Catalysed by 3-isopropylmalate/(R)-2-methylmalate dehydratase large subunit: leuC; 3-isopropylmalate/(R)-2-methylmalate dehydratase small subunit: leuD.
Step 4: D-erythro-3-Methylmalate <=> 2-Oxobutanoate. 2-Oxobutanoate + CO2 + NADH + H+ <=> D-erythro-3-Methylmalate + NAD+ (R00994, EC 1.1.1.85). Catalysed by 3-isopropylmalate dehydrogenase: leuB (FOB21_11855).

[Further reactions]
- Pyruvate => (S)-2-Acetolactate. (S)-2-Acetolactate + CO2 <=> 2 Pyruvate (R00226, EC 2.2.1.6). Catalysed by acetolactate synthase I/II/III large subunit: FOB21_12335; acetolactate synthase I/III small subunit: ilvN (FOB21_12340).
- Itaconate <=> Itaconyl-CoA. ATP + Itaconate + CoA <=> ADP + Orthophosphate + Itaconyl-CoA (R02404, EC 6.2.1.5). Catalysed by succinyl-CoA synthetase alpha subunit: sucD (FOB21_14465); succinyl-CoA synthetase beta subunit: sucC (FOB21_14460).

Name of this pathway: C5-Branched dibasic acid metabolism - Acinetobacter lwoffii
KEGG pathway alw00660
Class: Metabolism > Carbohydrate metabolism
